Clusters of the STRING functional association network
Organism: Aggregatibacter actinomycetemcomitans

ATP synthesis: atpB, atpE, atpF, atpH, atpA, atpG, atpD, atpC
Mixed, incl. Protein maturation, and DHHA1 domain: hypE, hypD, hypB, AMQ93216.1, AMQ93217.1, cbiM, AMQ93219.1, AMQ93220.1, AMQ93222.1, recJ, dsbC, hypA, hypF, hybG
Mixed, incl. Peptidase regulator activity, and Protein of unknown function DUF4198: AMQ93216.1, AMQ93217.1, cbiM, AMQ93219.1, AMQ93220.1
ATPase complex, and Protein maturation: hypE, hypD, hypB, hypF, hybG
Cytochrome complex assembly, and DoxX family: AMQ93584.1, nrfF, AMQ93586.1, nrfE, AMQ93592.1, AMQ93593.1, ccmI, AMQ93595.1, AMQ93596.1, AMQ93597.1, ccmE, ccmD, ccmC, ccmB, ccmA, AMQ93603.1, rsuA, AMQ94688.1, dsbD, AMQ94690.1
Cytochrome complex assembly: AMQ93584.1, nrfF, AMQ93586.1, nrfE, ccmI, AMQ93595.1, AMQ93596.1, AMQ93597.1, ccmE, ccmD, ccmC, ccmB, ccmA
Cytochrome c-type biogenesis: ccmE, ccmD, ccmC, ccmB, ccmA
Mixed, incl. Stomatin/HflK family, and Flavodoxin-like fold: AMQ94127.1, AMQ94128.1, AMQ95034.1, AMQ95035.1, AMQ95036.1, AMQ95037.1
Mixed, incl. ArsC family, and NUDIX domain: AMQ93252.1, AMQ93707.1, AMQ93708.1, arcC, AMQ93710.1, AMQ93711.1, dusA, AMQ93716.1, arsC, AMQ93759.1, AMQ93760.1, AMQ93761.1, AMQ93762.1, nudE, nudF, AMQ94471.1, dapE, AMQ94473.1
Mixed, incl. ArsC family, and NUDIX domain: AMQ93716.1, arsC, AMQ93759.1, AMQ93760.1, AMQ93761.1, AMQ93762.1, nudE, nudF, AMQ94471.1, dapE, AMQ94473.1
NUDIX domain, and ArsC family: nudE, nudF, AMQ94471.1, dapE, AMQ94473.1
Mixed, incl. Arginine metabolic process, and Chloride transport: AMQ93707.1, AMQ93708.1, arcC, AMQ93710.1, AMQ93711.1, dusA
Mixed, incl. Queuosine metabolic process, and RNA pseudouridylate synthase: AMQ93104.1, truC, AMQ93106.1, AMQ95104.1, queF, queA, tgt, queD, queE, AMQ93428.1, rnb, rimK, nfsA, AMQ93443.1, mltA, tcdA, AMQ93504.1, AMQ93905.1, AMQ93906.1, AMQ93907.1, AMQ93908.1, AMQ94442.1, AMQ94443.1, yciA, AMQ94445.1, queC, AMQ94887.1, AMQ94888.1, AMQ94892.1, AMQ95179.1, AMQ94976.1, cls, AMQ94978.1, AMQ94979.1, AMQ94980.1, AMQ94981.1, AMQ95040.1, AMQ95041.1, AMQ95042.1, ttcA, AMQ95044.1
Mixed, incl. Queuosine metabolic process, and RNA pseudouridylate synthase: AMQ93104.1, truC, AMQ93106.1, AMQ95104.1, queF, queA, tgt, queD, queE, AMQ93428.1, rnb, rimK, nfsA, AMQ93443.1, AMQ93905.1, AMQ93906.1, AMQ93907.1, AMQ93908.1, AMQ94442.1, AMQ94443.1, yciA, AMQ94445.1, queC, AMQ94976.1, cls, AMQ94978.1, AMQ94979.1, AMQ94980.1, AMQ94981.1
Mixed, incl. Queuosine metabolic process, and Glutaredoxin: AMQ93104.1, truC, AMQ93106.1, AMQ95104.1, queF, queA, tgt, queD, queE, AMQ93428.1, rnb, rimK, nfsA, AMQ93443.1, AMQ93905.1, AMQ93906.1, AMQ93907.1, AMQ93908.1, queC
Mixed, incl. Queuosine biosynthesis, and Ribonuclease II/R: AMQ93104.1, truC, AMQ93106.1, AMQ95104.1, queF, queA, tgt, queD, queE, AMQ93428.1, rnb, queC
Queuosine biosynthesis: queF, queA, tgt, queD, queE, queC
Mixed, incl. Glutaredoxin, and Sigma-70, region 4: rimK, nfsA, AMQ93443.1, AMQ93905.1, AMQ93906.1, AMQ93907.1, AMQ93908.1
Ribosomal small subunit biogenesis, and PUA domain superfamily: truB, rbfA, AMQ93275.1, infB, rimP
Mixed, incl. Phosphoglycerate mutase 1, and Phospholipase D. Active site motifs.: AMQ94976.1, cls, AMQ94978.1, AMQ94979.1, AMQ94980.1, AMQ94981.1
Mixed, incl. Sulfurtransferase activity, and ThiF family: mltA, tcdA, AMQ93504.1, AMQ94887.1, AMQ94888.1, AMQ94892.1, AMQ95179.1, AMQ95040.1, AMQ95041.1, AMQ95042.1, ttcA, AMQ95044.1
Mixed, incl. DoxX family, and PP-loop family: AMQ95040.1, AMQ95041.1, AMQ95042.1, ttcA, AMQ95044.1
Mixed, incl. Horizontal gene transfer, and Secretion: AMQ93096.1, recD, recB, AMQ93099.1, AMQ93256.1, trmG, pilW, AMQ93638.1, hisS, AMQ93641.1, AMQ93642.1, hemW, AMQ93662.1, rdgB, AMQ93664.1, dprA, AMQ94000.1, rlmJ, AMQ94009.1, AMQ94010.1, AMQ94011.1, AMQ94012.1, pilQ, AMQ94234.1, AMQ94237.1, AMQ94346.1, AMQ94347.1, AMQ94348.1, AMQ94349.1, AMQ94350.1, AMQ94351.1, AMQ94352.1, pilD, AMQ94354.1, pilB, pilA, ampD, AMQ94504.1, flp2, tadV, rcpC, AMQ94508.1, rcpB, tadZ, AMQ94511.1, tadB, AMQ94513.1, AMQ94514.1, tadE, AMQ94516.1, AMQ94517.1, AMQ94563.1, AMQ94736.1, AMQ94737.1, AMQ94738.1, AMQ94739.1, recC
Mixed, incl. Horizontal gene transfer, and Protein secretion: AMQ93096.1, recD, recB, AMQ93099.1, AMQ93256.1, trmG, pilW, AMQ93638.1, hisS, AMQ93641.1, AMQ93642.1, hemW, AMQ93662.1, rdgB, AMQ93664.1, dprA, AMQ94000.1, rlmJ, AMQ94009.1, AMQ94010.1, AMQ94011.1, AMQ94012.1, pilQ, AMQ94234.1, AMQ94237.1, AMQ94346.1, AMQ94347.1, AMQ94348.1, AMQ94349.1, AMQ94350.1, AMQ94351.1, AMQ94352.1, pilD, AMQ94354.1, pilB, pilA, ampD, AMQ94563.1, AMQ94736.1, AMQ94737.1, AMQ94738.1, AMQ94739.1, recC
Mixed, incl. Horizontal gene transfer, and RuvA domain 2-like: AMQ93256.1, trmG, pilW, AMQ93638.1, hisS, AMQ93641.1, AMQ93642.1, hemW, AMQ93662.1, rdgB, AMQ93664.1, dprA, AMQ94000.1, rlmJ, AMQ94009.1, AMQ94010.1, AMQ94011.1, AMQ94012.1, pilQ, AMQ94234.1, AMQ94237.1, AMQ94346.1, AMQ94347.1, AMQ94348.1, AMQ94349.1, AMQ94350.1, AMQ94351.1, AMQ94352.1, pilD, AMQ94354.1, pilB, pilA, ampD, AMQ94563.1
Mixed, incl. Horizontal gene transfer, and RuvA domain 2-like: AMQ93256.1, dprA, AMQ94000.1, rlmJ, AMQ94009.1, AMQ94010.1, AMQ94011.1, AMQ94012.1, pilQ, AMQ94234.1, AMQ94237.1, AMQ94346.1, AMQ94347.1, AMQ94348.1, AMQ94349.1, AMQ94350.1, AMQ94351.1, AMQ94352.1, pilD, AMQ94354.1, pilB, pilA, ampD, AMQ94563.1
Mixed, incl. Horizontal gene transfer, and RuvA domain 2-like: AMQ93256.1, dprA, AMQ94000.1, AMQ94234.1, AMQ94237.1, AMQ94346.1, AMQ94347.1, AMQ94348.1, AMQ94349.1, AMQ94350.1, AMQ94351.1, AMQ94352.1, pilD, AMQ94354.1, pilB, pilA, ampD, AMQ94563.1
Mixed, incl. Type IV leader peptidase family, and Type II/IV secretion system protein: AMQ94348.1, AMQ94349.1, AMQ94350.1, AMQ94351.1, AMQ94352.1, pilD, AMQ94354.1, pilB, pilA, ampD
Mixed, incl. Type IV leader peptidase family, and Type II/IV secretion system protein: pilD, AMQ94354.1, pilB, pilA, ampD
Mixed, incl. Alpha/beta hydrolase of unknown function (DUF900), and Domain of unknown function (DUF4123): AMQ94348.1, AMQ94349.1, AMQ94350.1, AMQ94351.1, AMQ94352.1
Horizontal gene transfer, and Subunit ChlI of Mg-chelatase: AMQ93256.1, dprA, AMQ94000.1, AMQ94237.1, AMQ94563.1
Establishment of competence for transformation: AMQ94009.1, AMQ94010.1, AMQ94011.1, AMQ94012.1, pilQ
Mixed, incl. Regulation of locomotion, and Tetratricopeptide repeats: trmG, pilW, AMQ93638.1, hisS, AMQ93641.1, AMQ93642.1
Double-strand break repair, and Methyltransferase domain: AMQ93096.1, recD, recB, AMQ93099.1, recC
Aminoacyl-tRNA synthetase: tyrS, valS, ileS, proS, alaS, metG, aspS, serS, argS, glnS, asnS, pheS, pheT
Mixed, incl. Type II secretion system (T2SS), protein F, and GspD/PilQ family: flp2, tadV, rcpC, AMQ94508.1, rcpB, tadZ, AMQ94511.1, tadB, AMQ94513.1, AMQ94514.1, tadE
Mixed, incl. Cell projection assembly, and Regulation of cell killing: tadV, rcpC, rcpB, tadZ, tadE
Type II secretion system (T2SS), protein F, and GspD/PilQ family: AMQ94508.1, AMQ94511.1, tadB, AMQ94513.1, AMQ94514.1
tRNA synthetases class I (C) catalytic domain, and DALR anticodon binding: ileS, proS, metG, argS, asnS
Mixed, incl. Organic acid transport, and TonB-dependent Receptor Plug Domain: AMQ93035.1, AMQ93145.1, AMQ93169.1, tehB, dcuC, AMQ93412.1, AMQ93445.1, grxB, AMQ93485.1, AMQ93486.1, AMQ93552.1, AMQ93633.1, AMQ93736.1, AMQ93737.1, AMQ93807.1, AMQ93808.1, AMQ93809.1, AMQ93877.1, AMQ93878.1, AMQ93991.1, AMQ93992.1, AMQ93994.1, AMQ93995.1, AMQ93996.1, AMQ94055.1, AMQ94057.1, AMQ94058.1, AMQ94071.1, AMQ94072.1, AMQ94101.1, AMQ94143.1, AMQ94329.1, AMQ94541.1, AMQ94565.1, emaA, obgE, AMQ94701.1, AMQ94702.1, AMQ94712.1, ltxC, ltxA, ltxB, ltxD, yccS, AMQ94771.1, mgsA, AMQ94773.1, AMQ94881.1, AMQ94882.1, AMQ94883.1, AMQ95075.1, AMQ95076.1
